Minicystis-rosea (paromita98/RECONSTRUCTION-OF-GENOME-SCALE-METABOLIC-MODEL): 1,2-propanediol biosynthesis from lactate (engineered)
Organism: Minicystis rosea
6 reactions and 6 genes.

reaction | equation | compartment | EC | gene rule | PMID
rxn01056_c0: lactoyl-CoA:propanoate CoA-transferase | Propionate + Lactoyl-CoA ⇌ H+ + L-Lactate + Propionyl-CoA | cytosol | 2.8.3.1 | NZ_CP016211_1_2270109_2268586 | -
rxn00677_c0: Acetyl-CoA:propanoate CoA-transferase | Acetyl-CoA + Propionate ⇌ Acetate + Propionyl-CoA | cytosol | 2.8.3.1 | NZ_CP016211_1_2270109_2268586 | -
rxn03798_c0: rxn03798 | Acetate + Lactoyl-CoA ⇌ H+ + L-Lactate + Acetyl-CoA | cytosol | 2.8.3.1 | NZ_CP016211_1_2270109_2268586 | -
rxn01617_c0: Propane-1,2-diol:NADP+ oxidoreductase | NADP + 1,2-Propanediol ⇌ H+ + NADPH + L-Lactaldehyde | cytosol | 1.1.1.55 | NZ_CP016211_1_14746167_14745130 or NZ_CP016211_1_1735056_1736078 or NZ_CP016211_1_7099218_7100222 or NZ_CP016211_1_7223463_7222432 | -
rxn15345_c0: Propane-1,2-diol:NAD+ 1-oxidoreductase | NADP + (2S)-propane-1,2-diol ⇌ H+ + NADPH + L-Lactaldehyde | cytosol | 1.1.1.55 | NZ_CP016211_1_14617709_14618524 or NZ_CP016211_1_14746167_14745130 or NZ_CP016211_1_1735056_1736078 or NZ_CP016211_1_7099218_7100222 or NZ_CP016211_1_7223463_7222432 | -
rxn01879_c0: Propane-1,2-diol:NAD+ 1-oxidoreductase | NADP + 1,2-Propanediol ⇌ H+ + NADPH + Lactaldehyde | cytosol | 1.1.1.55 | NZ_CP016211_1_14617709_14618524 or NZ_CP016211_1_14746167_14745130 or NZ_CP016211_1_1735056_1736078 or NZ_CP016211_1_7099218_7100222 or NZ_CP016211_1_7223463_7222432 | -

Genes: NZ_CP016211_1_2270109_2268586, NZ_CP016211_1_14746167_14745130, NZ_CP016211_1_1735056_1736078, NZ_CP016211_1_7099218_7100222, NZ_CP016211_1_7223463_7222432, NZ_CP016211_1_14617709_14618524